# One carbon pool by folate - Mycobacterium heckeshornense
KEGG pathway mhek00670
Organism: Mycobacterium heckeshornense (Prokaryotes > Bacteria > Actinomycetota > Mycobacterium)
Genes are placed on KEGG's reference pathway by orthology. The organism may not use every step.
Class: Metabolism > Metabolism of cofactors and vitamins

## C1-unit interconversion, prokaryotes (module M00140, partly present)
1. Tetrahydrofolate <=> 5,10-Methylenetetrahydrofolate. 5,10-Methylenetetrahydrofolate + Glycine + H2O <=> Tetrahydrofolate + L-Serine (R00945, EC 2.1.2.1). Catalysed by glycine hydroxymethyltransferase: glyA_1 (JMUB5695_01332), glyA1 (JMUB5695_01333).
2. 5,10-Methylenetetrahydrofolate <=> 5,10-Methenyltetrahydrofolate. 5,10-Methylenetetrahydrofolate + NADP+ <=> 5,10-Methenyltetrahydrofolate + NADPH (R01220, EC 1.5.1.5). Catalysed by methylenetetrahydrofolate dehydrogenase (NADP+) / methenyltetrahydrofolate cyclohydrolase: folD (JMUB5695_03756).
3. 5,10-Methenyltetrahydrofolate <=> 10-Formyltetrahydrofolate. 5,10-Methenyltetrahydrofolate + H2O <=> 10-Formyltetrahydrofolate + H+ (R01655, EC 3.5.4.9). Catalysed by methylenetetrahydrofolate dehydrogenase (NADP+) / methenyltetrahydrofolate cyclohydrolase: folD.
4. 10-Formyltetrahydrofolate <=> Tetrahydrofolate. Reaction R00943. No gene is listed for this step.

## Further reactions
* 5-Methyltetrahydrofolate <=> Tetrahydrofolate. 5-Methyltetrahydrofolate + L-Homocysteine <=> Tetrahydrofolate + L-Methionine (R00946, EC 2.1.1.13). Catalysed by 5-methyltetrahydrofolate--homocysteine methyltransferase: metH (JMUB5695_02238).
* Tetrahydrofolate <=> 5,10-Methylenetetrahydrofolate. [Protein]-S8-aminomethyldihydrolipoyllysine + Tetrahydrofolate <=> Dihydrolipoylprotein + 5,10-Methylenetetrahydrofolate + Ammonia (R04125, EC 2.1.2.10). Catalysed by glycine cleavage system T protein (aminomethyltransferase): gcvT (JMUB5695_02144).
* 5,10-Methylenetetrahydrofolate <=> Dihydrofolate. dUMP + 5,10-Methylenetetrahydrofolate <=> Dihydrofolate + dTMP (R02101, EC 2.1.1.45). Catalysed by thymidylate synthase: thyA (JMUB5695_03185).
* Dihydrofolate <=> Tetrahydrofolate. Tetrahydrofolate + NAD+ <=> Dihydrofolate + NADH + H+ (R00936, EC 1.5.1.3). Catalysed by dihydrofolate reductase: folA (JMUB5695_03184).
* Dihydrofolate <=> Tetrahydrofolate. Tetrahydrofolate + NADP+ <=> Dihydrofolate + NADPH + H+ (R00939, EC 1.5.1.3). Catalysed by dihydrofolate reductase: folA.
* 5,10-Methylenetetrahydrofolate <=> Tetrahydrofolate. 5,10-Methylenetetrahydrofolate + dUMP + NADPH + H+ <=> Tetrahydrofolate + dTMP + NADP+ (R06613, EC 2.1.1.148). Catalysed by thymidylate synthase (FAD): thyX (JMUB5695_03182).
* 5,10-Methenyltetrahydrofolate => Folinic acid. Folinic acid <=> 5,10-Methenyltetrahydrofolate + H2O (R02300, EC 2.1.2.10). Catalysed by glycine cleavage system T protein (aminomethyltransferase): gcvT.
* Folinic acid => 5,10-Methenyltetrahydrofolate. ATP + Folinic acid + H+ <=> ADP + Orthophosphate + 5,10-Methenyltetrahydrofolate (R02301, EC 6.3.3.2). Catalysed by 5-formyltetrahydrofolate cyclo-ligase: JMUB5695_01209.
* 5,10-Methenyltetrahydrofolate => Tetrahydrofolate. 5'-Phosphoribosylglycinamide + 5,10-Methenyltetrahydrofolate + H2O <=> 5'-Phosphoribosyl-N-formylglycinamide + Tetrahydrofolate (R04326, EC 2.1.2.2). Catalysed by phosphoribosylglycinamide formyltransferase 1: purN (JMUB5695_01190).
* 10-Formyltetrahydrofolate => Tetrahydrofolate. L-Methionyl-tRNA + 10-Formyltetrahydrofolate <=> Tetrahydrofolate + N-Formylmethionyl-tRNA (R03940, EC 2.1.2.9). Catalysed by methionyl-tRNA formyltransferase: fmt (JMUB5695_02864).
* 10-Formyltetrahydrofolate <=> Tetrahydrofolate. 10-Formyltetrahydrofolate + 5'-Phosphoribosylglycinamide <=> Tetrahydrofolate + 5'-Phosphoribosyl-N-formylglycinamide (R04325, EC 2.1.2.2). Catalysed by phosphoribosylglycinamide formyltransferase 1: purN.
* 10-Formyltetrahydrofolate <=> Tetrahydrofolate. 10-Formyltetrahydrofolate + 1-(5'-Phosphoribosyl)-5-amino-4-imidazolecarboxamide <=> Tetrahydrofolate + 1-(5'-Phosphoribosyl)-5-formamido-4-imidazolecarboxamide (R04560, EC 2.1.2.3). Catalysed by phosphoribosylaminoimidazolecarboxamide formyltransferase / IMP cyclohydrolase: purH (JMUB5695_01191).
* Folate => Tetrahydrofolate. Tetrahydrofolate + 2 NAD+ <=> Folate + 2 NADH + 2 H+ (R00937, EC 1.5.1.3). Catalysed by dihydrofolate reductase: folA.
* Folate => Tetrahydrofolate. Tetrahydrofolate + 2 NADP+ <=> Folate + 2 NADPH + 2 H+ (R00940, EC 1.5.1.3). Catalysed by dihydrofolate reductase: folA.
* Folate <=> Dihydrofolate. Dihydrofolate + NAD+ <=> Folate + NADH + H+ (R02235, EC 1.5.1.3). Catalysed by dihydrofolate reductase: folA.
* Folate <=> Dihydrofolate. Dihydrofolate + NADP+ <=> Folate + NADPH + H+ (R02236, EC 1.5.1.3). Catalysed by dihydrofolate reductase: folA.

## Modules complete in this genome
* Glycine cleavage system (M00621)
